Pathway: Peptidoglycan biosynthesis - Sinorhizobium prairiense
KEGG pathway spre00550
Organism: Sinorhizobium prairiense (Prokaryotes > Bacteria > Alphaproteobacteria > Sinorhizobium)
The steps and any description are KEGG's general ones. This genome's genes are matched to them by orthology.
Only part of this genome's gene assignments is listed here.
Class: Metabolism > Glycan biosynthesis and metabolism

## Reactions
- UDP-N-acetyl-alpha-D-glucosamine => UDP-N-acetyl-3-(1-carboxyvinyl)-D-glucosamine. Phosphoenolpyruvate + UDP-N-acetyl-alpha-D-glucosamine <=> UDP-N-acetyl-3-(1-carboxyvinyl)-D-glucosamine + Orthophosphate (R00660, EC 2.5.1.7). Catalysed by UDP-N-acetylglucosamine 1-carboxyvinyltransferase: murA (N0Q91_14975).
- UDP-N-acetylmuramoyl-L-alanine => UDP-N-acetylmuramoyl-L-alanyl-D-glutamate. ATP + UDP-N-acetylmuramoyl-L-alanine + D-Glutamate <=> ADP + Orthophosphate + UDP-N-acetylmuramoyl-L-alanyl-D-glutamate (R02783, EC 6.3.2.9). Catalysed by UDP-N-acetylmuramoylalanine--D-glutamate ligase: murD (N0Q91_06620).
- UDP-N-acetylmuramoyl-L-alanyl-gamma-D-glutamyl-L-lysine + D-Alanyl-D-alanine => UDPMurNAc(oyl-L-Ala-D-gamma-Glu-L-Lys-D-Ala-D-Ala). ATP + UDP-N-acetylmuramoyl-L-alanyl-gamma-D-glutamyl-L-lysine + D-Alanyl-D-alanine <=> ADP + Orthophosphate + UDPMurNAc(oyl-L-Ala-D-gamma-Glu-L-Lys-D-Ala-D-Ala) (R04573, EC 6.3.2.10). Catalysed by UDP-N-acetylmuramoyl-tripeptide--D-alanyl-D-alanine ligase: N0Q91_06610.
- UDPMurNAc(oyl-L-Ala-D-gamma-Glu-L-Lys-D-Ala-D-Ala) + di-trans,poly-cis-Undecaprenyl phosphate => MurAc(oyl-L-Ala-D-gamma-Glu-L-Lys-D-Ala-D-Ala)-diphospho-undecaprenol. UDPMurNAc(oyl-L-Ala-D-gamma-Glu-L-Lys-D-Ala-D-Ala) + di-trans,poly-cis-Undecaprenyl phosphate <=> UMP + MurAc(oyl-L-Ala-D-gamma-Glu-L-Lys-D-Ala-D-Ala)-diphospho-undecaprenol (R05629, EC 2.7.8.13). Catalysed by phospho-N-acetylmuramoyl-pentapeptide-transferase: mraY (N0Q91_06615).
- UDP-N-acetylmuramoyl-L-alanyl-gamma-D-glutamyl-meso-2,6-diaminopimelate + D-Alanyl-D-alanine => UDP-N-acetylmuramoyl-L-alanyl-D-glutamyl-6-carboxy-L-lysyl-D-alanyl-D-alanine. ATP + UDP-N-acetylmuramoyl-L-alanyl-gamma-D-glutamyl-meso-2,6-diaminopimelate + D-Alanyl-D-alanine <=> ADP + Orthophosphate + UDP-N-acetylmuramoyl-L-alanyl-D-glutamyl-6-carboxy-L-lysyl-D-alanyl-D-alanine (R04617, EC 6.3.2.10). Catalysed by UDP-N-acetylmuramoyl-tripeptide--D-alanyl-D-alanine ligase: N0Q91_06610.
- UDP-N-acetylmuramoyl-L-alanyl-D-glutamyl-6-carboxy-L-lysyl-D-alanyl-D-alanine + di-trans,poly-cis-Undecaprenyl phosphate => Undecaprenyl-diphospho-N-acetylmuramoyl-L-alanyl-D-glutamyl-meso-2,6-diaminopimeloyl-D-alanyl-D-alanine. UDP-N-acetylmuramoyl-L-alanyl-D-glutamyl-6-carboxy-L-lysyl-D-alanyl-D-alanine + di-trans,poly-cis-Undecaprenyl phosphate <=> UMP + Undecaprenyl-diphospho-N-acetylmuramoyl-L-alanyl-D-glutamyl-meso-2,6-diaminopimeloyl-D-alanyl-D-alanine (R05630, EC 2.7.8.13). Catalysed by phospho-N-acetylmuramoyl-pentapeptide-transferase: mraY.

## Other genes on the map
- ftsW (N0Q91_06625): peptidoglycan glycosyltransferase [K03588; EC 2.4.99.28]
- pbpC (N0Q91_29790): penicillin-binding protein 1C [K05367; EC 2.4.99.28]
